Ribosome 30S subunit in Ruficoccus ZRK36

Genome GCF_019603315.1 (Verrucomicrobiota); 21 of 21 orthologous groups present.

- RpsA, Ribosomal protein S1 (COG0539): K0V07_RS03410 (WP_220623134.1, 553 aa)
- RpsB, Ribosomal protein S2 (COG0052): K0V07_RS08635 (WP_220620992.1, 288 aa)
- RpsC, Ribosomal protein S3 (COG0092): K0V07_RS16355 (WP_220622467.1, 211 aa)
- RpsD, Ribosomal protein S4 or related protein (COG0522): K0V07_RS16270 (WP_220622450.1, 202 aa)
- RpsE, Ribosomal protein S5 (COG0098): K0V07_RS16300 (WP_255568196.1, 154 aa)
- RpsF, Ribosomal protein S6 (COG0360): K0V07_RS13250 (WP_220621866.1, 101 aa)
- RpsG, Ribosomal protein S7 (COG0049): K0V07_RS16405 (WP_220622477.1, 157 aa)
- RpsH, Ribosomal protein S8 (COG0096): K0V07_RS16315 (WP_220622459.1, 132 aa)
- RpsI, Ribosomal protein S9 (COG0103): K0V07_RS05920 (WP_220623617.1, 134 aa)
- RpsJ, Ribosomal protein S10 (COG0051): K0V07_RS16395 (WP_220622475.1, 102 aa)
- RpsK, Ribosomal protein S11 (COG0100): K0V07_RS16585 (WP_255568195.1, 123 aa)
- RpsL, Ribosomal protein S12 (COG0048): K0V07_RS16410 (WP_220622478.1, 126 aa)
- RpsM, Ribosomal protein S13 (COG0099): K0V07_RS16280 (WP_220622452.1, 124 aa)
- RpsN, Ribosomal protein S14 (COG0199): K0V07_RS16320 (WP_220622460.1, 101 aa)
- RpsO, Ribosomal protein S15P/S13E (COG0184): K0V07_RS07825 (WP_220623974.1, 88 aa)
- RpsP, Ribosomal protein S16 (COG0228): K0V07_RS15745 (WP_255568027.1, 77 aa)
- RpsQ, Ribosomal protein S17 (COG0186): K0V07_RS16340 (WP_220622464.1, 94 aa)
- RpsR, Ribosomal protein S18 (COG0238): K0V07_RS04970 (WP_185676999.1, 62 aa)
- RpsS, Ribosomal protein S19 (COG0185): K0V07_RS16370 (WP_220622470.1, 89 aa)
- RpsT, Ribosomal protein S20 (COG0268): K0V07_RS06785 (WP_220623783.1, 83 aa)
- RpsU, Ribosomal protein S21 (COG0828): K0V07_RS15215 (WP_255568015.1, 54 aa)
